A KEGG organism pathway
Organism: Blautia hansenii (Prokaryotes > Bacteria > Clostridia > Blautia)
The steps and any description are KEGG's general ones. This genome's genes are matched to them by orthology.

## Reaction sequence 1
1. Cob(II)yrinate a,c diamide => Adenosyl cobyrinate a,c diamide. 2 ATP + 2 Cob(II)yrinate a,c diamide + [Reduced NADPH---hemoprotein reductase] <=> 2 Triphosphate + 2 Adenosyl cobyrinate a,c diamide + [Oxidized NADPH---hemoprotein reductase] (R12184, EC 2.5.1.17). Catalysed by cob(I)alamin adenosyltransferase: CGC63_13610.
2. Adenosyl cobyrinate a,c diamide => Adenosyl cobyrinate hexaamide. Adenosyl cobyrinate a,c diamide + 4 L-Glutamine + 4 ATP + 4 H2O <=> Adenosyl cobyrinate hexaamide + 4 L-Glutamate + 4 Orthophosphate + 4 ADP (R05225, EC 6.3.5.10). Catalysed by adenosylcobyric acid synthase: CGC63_07835.
3. Adenosyl cobyrinate hexaamide => Adenosyl cobinamide. ATP + Adenosyl cobyrinate hexaamide + (R)-1-Aminopropan-2-ol <=> ADP + Orthophosphate + Adenosyl cobinamide (R07302, EC 6.3.1.10). Catalysed by adenosylcobinamide-phosphate synthase: cobD (CGC63_07845).
4. Adenosyl cobinamide => Adenosyl cobinamide phosphate. Adenosyl cobinamide + ATP <=> Adenosyl cobinamide phosphate + ADP (R05221, EC 2.7.1.156). Catalysed by adenosylcobinamide kinase / adenosylcobinamide-phosphate guanylyltransferase: CGC63_07855, CGC63_07865. Alternatively: Adenosyl cobinamide + GTP <=> Adenosyl cobinamide phosphate + GDP (R06558, EC 2.7.1.156). Catalysed by adenosylcobinamide kinase / adenosylcobinamide-phosphate guanylyltransferase: CGC63_07855, CGC63_07865.
* Alternative to steps 3-4: Adenosyl cobyrinate hexaamide => Adenosyl cobinamide phosphate. Adenosyl cobyrinate hexaamide + D-1-Aminopropan-2-ol O-phosphate + ATP <=> Adenosyl cobinamide phosphate + ADP + Orthophosphate (R06529, EC 6.3.1.10). Catalysed by adenosylcobinamide-phosphate synthase: cobD.
5. Adenosyl cobinamide phosphate => Adenosine-GDP-cobinamide. Adenosyl cobinamide phosphate + GTP <=> Adenosine-GDP-cobinamide + Diphosphate (R05222, EC 2.7.7.62). Catalysed by adenosylcobinamide kinase / adenosylcobinamide-phosphate guanylyltransferase: CGC63_07855, CGC63_07865.
6. New starting compound: Dimethylbenzimidazole => N1-(5-Phospho-alpha-D-ribosyl)-5,6-dimethylbenzimidazole. Nicotinate D-ribonucleotide + Dimethylbenzimidazole <=> Nicotinate + N1-(5-Phospho-alpha-D-ribosyl)-5,6-dimethylbenzimidazole + H+ (R04148, EC 2.4.2.21). Catalysed by nicotinate-nucleotide--dimethylbenzimidazole phosphoribosyltransferase: cobT (CGC63_07870).
7. N1-(5-Phospho-alpha-D-ribosyl)-5,6-dimethylbenzimidazole => alpha-Ribazole. N1-(5-Phospho-alpha-D-ribosyl)-5,6-dimethylbenzimidazole + H2O <=> alpha-Ribazole + Orthophosphate (R04594, EC 3.1.3.73). Catalysed by alpha-ribazole phosphatase: CGC63_07850.
8. Adenosine-GDP-cobinamide + alpha-Ribazole => Cobamide coenzyme. Cobamide coenzyme + GMP <=> Adenosine-GDP-cobinamide + alpha-Ribazole (R05223, EC 2.7.8.26). Catalysed by adenosylcobinamide-GDP ribazoletransferase: CGC63_07860.

## Reaction sequence 2 (genes listed for only part of it)
1. Uroporphyrinogen III => Precorrin 2. 2 S-Adenosyl-L-methionine + Uroporphyrinogen III <=> 2 S-Adenosyl-L-homocysteine + Precorrin 2 (R03194, EC 2.1.1.107). Catalysed by uroporphyrinogen III methyltransferase / synthase: cobA (CGC63_07775).
2. Precorrin 2 => Sirohydrochlorin. Precorrin 2 + NAD+ <=> Sirohydrochlorin + NADH + H+ (R03947, EC 1.3.1.76). Catalysed by precorrin-2 dehydrogenase: CGC63_07785.
3. Sirohydrochlorin => Cobalt-sirohydrochlorin. Reaction R05807. No gene is listed for this step.
4. Cobalt-sirohydrochlorin => Cobalt-factor III. Cobalt-sirohydrochlorin + S-Adenosyl-L-methionine <=> Cobalt-factor III + S-Adenosyl-L-homocysteine (R05808, EC 2.1.1.151). Catalysed by precorrin-2/cobalt-factor-2 C20-methyltransferase: cobI (CGC63_07900).
5. Cobalt-factor III => Cobalt-precorrin 4. S-Adenosyl-L-methionine + Cobalt-factor III + Reduced acceptor <=> S-Adenosyl-L-homocysteine + Cobalt-precorrin 4 + Acceptor (R11580, EC 2.1.1.272). Catalysed by precorrin-3B C17-methyltransferase / cobalt-factor III methyltransferase: cobJ (CGC63_07885).
6. Cobalt-precorrin 4 => Cobalt-precorrin 5A. Cobalt-precorrin 4 + S-Adenosyl-L-methionine <=> Cobalt-precorrin 5A + S-Adenosyl-L-homocysteine (R05810, EC 2.1.1.271). Catalysed by precorrin-4/cobalt-precorrin-4 C11-methyltransferase: cobM (CGC63_07895).
7. Cobalt-precorrin 5A => Cobalt-precorrin 5B. Cobalt-precorrin 5A + H2O <=> Cobalt-precorrin 5B + Acetaldehyde (R07772, EC 3.7.1.12). Catalysed by cobalt-precorrin 5A hydrolase: CGC63_07890.
8. Cobalt-precorrin 5B => Cobalt-precorrin 6. Cobalt-precorrin 5B + S-Adenosyl-L-methionine <=> Cobalt-precorrin 6 + S-Adenosyl-L-homocysteine (R07773, EC 2.1.1.195). Catalysed by cobalt-precorrin-5B (C1)-methyltransferase: cbiD (CGC63_07905).
9. Cobalt-precorrin 6 => Cobalt-dihydro-precorrin 6. Reaction R05812. No gene is listed for this step.
10. Cobalt-dihydro-precorrin 6 => Cobalt-precorrin 7. Cobalt-dihydro-precorrin 6 + S-Adenosyl-L-methionine <=> Cobalt-precorrin 7 + S-Adenosyl-L-homocysteine + CO2 (R07774, EC 2.1.1.196). Catalysed by precorrin-6B C5,15-methyltransferase / cobalt-precorrin-6B C5,C15-methyltransferase: CGC63_07880.
11. Cobalt-precorrin 7 => Cobalt-precorrin 8. Cobalt-precorrin 7 + S-Adenosyl-L-methionine <=> Cobalt-precorrin 8 + S-Adenosyl-L-homocysteine (R07775, EC 2.1.1.289). Catalysed by precorrin-6B C5,15-methyltransferase / cobalt-precorrin-6B C5,C15-methyltransferase: CGC63_07880.
12. Cobalt-precorrin 8 <=> Cobyrinate (R05814, EC 5.4.99.60). Catalysed by precorrin-8X/cobalt-precorrin-8 methylmutase: cbiC (CGC63_07830).
13. Cobyrinate => Cob(II)yrinate a,c diamide. Cobyrinate + 2 L-Glutamine + 2 ATP + 2 H2O <=> Cob(II)yrinate a,c diamide + 2 L-Glutamate + 2 ADP + 2 Orthophosphate (R05815, EC 6.3.5.11). Catalysed by cobyrinic acid a,c-diamide synthase: CGC63_07875.

## Reaction sequence 3 (genes listed for only part of it)
1. L-Glutamyl-tRNA(Glu) => (S)-4-Amino-5-oxopentanoate. L-Glutamyl-tRNA(Glu) + NADPH + H+ <=> (S)-4-Amino-5-oxopentanoate + tRNA(Glu) + NADP+ (R04109, EC 1.2.1.70). Catalysed by glutamyl-tRNA reductase: hemA (CGC63_07790).
2. (S)-4-Amino-5-oxopentanoate => 5-Aminolevulinate. 5-Aminolevulinate <=> (S)-4-Amino-5-oxopentanoate (R02272, EC 5.4.3.8). Catalysed by glutamate-1-semialdehyde 2,1-aminomutase: hemL (CGC63_07765).
3. 5-Aminolevulinate => Porphobilinogen. 2 5-Aminolevulinate <=> Porphobilinogen + 2 H2O (R00036, EC 4.2.1.24). Catalysed by porphobilinogen synthase: CGC63_07770.
4. Porphobilinogen => Hydroxymethylbilane. 4 Porphobilinogen + H2O <=> Hydroxymethylbilane + 4 Ammonia (R00084, EC 2.5.1.61). Catalysed by hydroxymethylbilane synthase: CGC63_07780.
5. Hydroxymethylbilane => Uroporphyrinogen III. Hydroxymethylbilane <=> Uroporphyrinogen III + H2O (R03165, EC 4.2.1.75). Catalysed by uroporphyrinogen III methyltransferase / synthase: cobA.
6. Uroporphyrinogen III => Precorrin 2. Reaction R03194 (cobA), as in step 1 of reaction sequence 2.
7. Precorrin 2 => Sirohydrochlorin. Reaction R03947 (CGC63_07785), as in step 2 of reaction sequence 2.
8. Sirohydrochlorin => Siroheme. Reaction R02864. No gene is listed for this step.

## Reaction sequence 4 (genes listed for only part of it)
1. Uroporphyrinogen III => Precorrin 2. Reaction R03194 (cobA), as in step 1 of reaction sequence 2.
2. Precorrin 2 => Precorrin 3A. S-Adenosyl-L-methionine + Precorrin 2 <=> S-Adenosyl-L-homocysteine + Precorrin 3A + H+ (R03948, EC 2.1.1.130). Catalysed by precorrin-2/cobalt-factor-2 C20-methyltransferase: cobI.
3. Precorrin 3A => Precorrin 3B. Reaction R05217. No gene is listed for this step.
4. Precorrin 3B => Precorrin 4. S-Adenosyl-L-methionine + Precorrin 3B <=> S-Adenosyl-L-homocysteine + Precorrin 4 (R05180, EC 2.1.1.131). Catalysed by precorrin-3B C17-methyltransferase / cobalt-factor III methyltransferase: cobJ.
5. Precorrin 4 => Precorrin 5. S-Adenosyl-L-methionine + Precorrin 4 <=> S-Adenosyl-L-homocysteine + Precorrin 5 (R05181, EC 2.1.1.133). Catalysed by precorrin-4/cobalt-precorrin-4 C11-methyltransferase: cobM.
6. Precorrin 5 => Precorrin 6X. Reaction R05219. No gene is listed for this step.
7. Precorrin 6X => Precorrin 6Y. Reaction R05150. No gene is listed for this step.
8. Precorrin 6Y => Precorrin 8X. 2 S-Adenosyl-L-methionine + Precorrin 6Y <=> 2 S-Adenosyl-L-homocysteine + Precorrin 8X + CO2 (R05149, EC 2.1.1.132). Catalysed by precorrin-6B C5,15-methyltransferase / cobalt-precorrin-6B C5,C15-methyltransferase: CGC63_07880.
9. Precorrin 8X <=> Hydrogenobyrinate (R05177, EC 5.4.99.61). Catalysed by precorrin-8X/cobalt-precorrin-8 methylmutase: cbiC.
10. Hydrogenobyrinate => Hydrogenobyrinate a,c diamide. Hydrogenobyrinate + 2 L-Glutamine + 2 ATP + 2 H2O <=> Hydrogenobyrinate a,c diamide + 2 Orthophosphate + 2 L-Glutamate + 2 ADP (R05224, EC 6.3.5.9). Catalysed by cobyrinic acid a,c-diamide synthase: CGC63_07875.
11. Hydrogenobyrinate a,c diamide => Cob(II)yrinate a,c diamide. Reaction R05227. No gene is listed for this step.

## Further reactions
* L-Glutamate => L-Glutamyl-tRNA(Glu). tRNA(Glu) + L-Glutamate + ATP <=> L-Glutamyl-tRNA(Glu) + Diphosphate + AMP (R05578, EC 6.1.1.17). Catalysed by glutamyl-tRNA synthetase: CGC63_10760.
* Cob(I)yrinate a,c diamide => Adenosyl cobyrinate a,c diamide. Cob(I)yrinate a,c diamide + ATP <=> Adenosyl cobyrinate a,c diamide + Triphosphate (R05220, EC 2.5.1.17). Catalysed by cob(I)alamin adenosyltransferase: CGC63_13610.
* Cob(I)alamin => Cobamide coenzyme. ATP + Cob(I)alamin <=> Triphosphate + Cobamide coenzyme (R01492, EC 2.5.1.17). Catalysed by cob(I)alamin adenosyltransferase: CGC63_13610.
* L-Threonine O-3-phosphate => D-1-Aminopropan-2-ol O-phosphate. L-Threonine O-3-phosphate <=> D-1-Aminopropan-2-ol O-phosphate + CO2 (R06530, EC 4.1.1.81). Catalysed by threonine-phosphate decarboxylase: CGC63_07840, CGC63_12500.
* Cobinamide => Adenosyl cobinamide. ATP + Cobinamide <=> Triphosphate + Adenosyl cobinamide (R07268, EC 2.5.1.17). Catalysed by cob(I)alamin adenosyltransferase: CGC63_13610.

Name of this pathway: Porphyrin metabolism - Blautia hansenii
KEGG pathway bhan00860
Class: Metabolism > Metabolism of cofactors and vitamins

Porphyrins are a group of chemical compounds with the backbone ring structure consisting of four linked pyrrole units. Metal complexes of porphyrins, as well as those of corrinoids with the one-carbon shorter ring structure, play important biological roles. They include iron-containing heme, magnesium-containing chlorophyll, nickel-containing coenzyme F430 and cobalt-containing cobamide (such as vitamin B12 coenzyme) as shown in this map.

## Modules complete in this genome
* Cobalamin biosynthesis, cobyrinate a,c-diamide => cobalamin (M00122)
